One subsystem of AGORA2 Corynebacterium glucuronolyticum ATCC 51866, a genome-scale metabolic model of Corynebacterium glucuronolyticum ATCC 51866, version 2.01: 29 reactions and 25 genes.

1. 3-hydroxyisobutyryl-CoA hydrolase, EC 3.1.2.4
   (S)-3-Hydroxyisobutyryl-CoA + H2O => 3-hydroxy-2-methylpropanoate + CoA + H+  (cytosol)
   Genes: (WP_005395828.1 or HMPREF0293_RS10565) or (HMPREF0293_RS10565 or WP_005395828.1)

2. 3 hydroxyisobutyrate dehydrogenase, EC 1.1.1.31
   3-hydroxy-2-methylpropanoate + NAD+ => 2-methyl-3-oxopropanoate + H+ + NADH  (cytosol)
   Genes: WP_005395171.1 or HMPREF0293_RS08325

3. 3-methylbutanoyl-CoA:enzyme N6-(dihydrolipoyl)lysine, EC 2.3.1.168
   dihydrolipoamide + Isovaleryl-CoA <=> S-(2-Methylbutanoyl)-dihydrolipoamide + CoA  (cytosol)
   Genes: HMPREF0293_RS09250

4. (S)-2-methylbutanoyl-CoA:enzyme N6-(dihydrolipoyl)lysine S-(2-methylbutanoyl)transferase, EC 2.3.1.168
   2-methylbutanoyl-CoA(4-) + dihydrolipoamide <=> S-(2-Methylbutanoyl)-dihydrolipoamide + CoA  (cytosol)
   Genes: HMPREF0293_RS09250

5. (2S)-alpha-Leucine 2,3-aminomutase
   L-leucine <=> (3R)-beta-Leucine  (cytosol)
   Genes: HMPREF0293_RS11725 or WP_034989638.1

6. dihydroxy-acid dehydratase (2,3-dihydroxy-3-methylbutanoate), EC 4.2.1.9
   (R)-2,3-Dihydroxy-3-methylbutanoate => 3-methyl-2-oxobutanoate + H2O  (cytosol)
   Genes: 548478.3.2354.peg

7. 3-methyl-2-oxobutanoate synthase, EC 2.3.3.13, 4.1.3.12
   3-Carboxy-3-hydroxy-4-methylpentanoate + CoA + H+ <=> 3-methyl-2-oxobutanoate + Acetyl-CoA + H2O  (cytosol)
   Genes: 548478.3.2472.peg

8. Valine Transaminase, EC 2.6.1.42, 2.6.1.6
   2-Oxoglutarate + L-valine <=> 3-methyl-2-oxobutanoate + L-glutamate  (cytosol)
   Genes: 548478.3.1867_18.peg

9. Isoleucine Transaminase, EC 2.6.1.42
   2-Oxoglutarate + L-isoleucine <=> 3-methyl-2-oxopentanoate + L-glutamate  (cytosol)
   Genes: 548478.3.1867_18.peg

10. 2-oxoisovalerate dehydrogenase (acylating; 3-methyl-2-oxopentanoate), EC 1.2.1.25
   3-methyl-2-oxopentanoate + CoA + NAD+ => 2-methylbutanoyl-CoA(4-) + CO2 + NADH  (cytosol)

11. Leucine Transaminase, EC 2.6.1.42, 2.6.1.6, 2.6.1.67
   2-Oxoglutarate + L-leucine <=> 4-methyl-2-oxopentanoate + L-glutamate  (cytosol)
   Genes: 548478.3.1867_18.peg

12. 2-methylpropanoyl-coa[c]:enzyme N6-(dihydrolipoyl)lysine, EC 2.3.1.168
   dihydrolipoamide + isobutyryl-CoA(4-) <=> S-(2-Methylpropanoyl)-dihydrolipoamide + CoA  (cytosol)
   Genes: HMPREF0293_RS09250

13. (2R,3S)-3-methylmalate:NAD+ oxidoreductase
   D-erythro-3-Methylmalate + NAD+ => 2-Oxobutanoate + CO2 + NADH  (cytosol)
   Genes: 548478.3.2365.peg

14. (S)-2-Aceto-2-hydroxybutanoate pyruvate-lyase (carboxylating), EC 2.2.1.6
   2-Oxobutanoate + Hydroxy ethyl Thiamin diphosphate <=> (S)-2-Aceto-2-hydroxybutanoate + Thiamine diphosphate  (cytosol)
   Genes: 548478.3.2356_6.peg or 548478.3.2357_7.peg

15. (S)-2-Aceto-2-hydroxybutanoate isomerase, EC 1.1.1.86, 5.4.99.3
   (S)-2-Aceto-2-hydroxybutanoate <=> (R)-3-Hydroxy-3-methyl-2-oxopentanoate  (cytosol)
   Genes: (HMPREF0293_RS11680 or WP_005396122.1) or (WP_005396122.1 or HMPREF0293_RS11680)

16. (R)-2,3-Dihydroxy-3-methylpentanoate:NADP+ oxidoreductase, EC 1.1.1.86
   (R)-2,3-Dihydroxy-3-methylpentanoate + NADP+ <=> (R)-3-Hydroxy-3-methyl-2-oxopentanoate + H+ + NADPH  (cytosol)
   Genes: (WP_005396122.1 or HMPREF0293_RS11680) or (WP_005396122.1 or HMPREF0293_RS11680)

17. ketol-acid reductoisomerase (2-Acetolactate), EC 1.1.1.86
   (S)-2-Aceto-2-hydroxybutanoate + H+ + NADPH <=> (R)-2,3-Dihydroxy-3-methylpentanoate + NADP+  (cytosol)
   Genes: 548478.3.2358.peg

18. Dihydroxy-acid dehydratase (2,3-dihydroxy-3-methylpentanoate), EC 4.2.1.9
   (R)-2,3-Dihydroxy-3-methylpentanoate => 3-methyl-2-oxopentanoate + H2O  (cytosol)
   Genes: 548478.3.2354.peg

19. pyruvatethiamin diphosphate acetaldehydetransferase, EC 2.2.1.6
   H+ + Pyruvate + Thiamine diphosphate => CO2 + Hydroxy ethyl Thiamin diphosphate  (cytosol)
   Genes: ((WP_005396121.1 or HMPREF0293_RS11675) and (WP_005396119.1 or HMPREF0293_RS11670)) or HMPREF0293_RS09000

20. 2-Acetolactate pyruvate-lyase (carboxylating), EC 2.2.1.6
   (S)-2-Acetolactate + Thiamine diphosphate <=> Hydroxy ethyl Thiamin diphosphate + Pyruvate  (cytosol)
   Genes: 548478.3.2356_6.peg or 548478.3.2357_7.peg

21. Lipoamide synthase, EC 1.2.4.1
   S-Acetyldihydrolipoamide + Thiamine diphosphate => Hydroxy ethyl Thiamin diphosphate + lipoamide  (cytosol)
   Genes: HMPREF0293_RS09000

22. 3-isopropylmalate dehydrogenase (EC 1.1.1.85)
   3-Carboxy-2-hydroxy-4-methylpentanoate + NAD+ <=> 3-Carboxy-4-methyl-2-oxopentanoate + H+ + NADH  (cytosol)
   Genes: 548478.3.2365.peg

23. 2-Oxo-4-methyl-3-carboxypentanoate decarboxylation, EC 1.1.1.85
   3-Carboxy-4-methyl-2-oxopentanoate + H+ => 4-methyl-2-oxopentanoate + CO2  (cytosol)

24. 3-isopropylmalate dehydratase, EC 4.2.1.33
   3-Carboxy-2-hydroxy-4-methylpentanoate <=> 2-Isopropylmaleate + H2O  (cytosol)
   Genes: 548478.3.2394_15.peg or 548478.3.2395_16.peg

25. 2-isopropylmalate hydratase, EC 4.2.1.33
   2-Isopropylmaleate + H2O <=> 3-Carboxy-3-hydroxy-4-methylpentanoate  (cytosol)
   Genes: 548478.3.2394_15.peg or 548478.3.2395_16.peg

26. ketol-acid reductoisomerase (2,3-dihydroxy-3-methylbutanoate), EC 1.1.1.86
   (R)-2,3-Dihydroxy-3-methylbutanoate + NADP+ <=> (S)-2-Acetolactate + H+ + NADPH  (cytosol)
   Genes: 548478.3.2358.peg

27. (S)-2-Acetolactate isomerase, EC 5.4.99.3, 1.1.1.86
   (S)-2-Acetolactate <=> 2-Oxo-3-hydroxyisovalerate  (cytosol)
   Genes: 548478.3.2358.peg

28. ketol-acid reductoisomerase (2,3-dihydroxy-3-methylbutanoate), EC 1.1.1.86
   (R)-2,3-Dihydroxy-3-methylbutanoate + NADP+ <=> 2-Oxo-3-hydroxyisovalerate + H+ + NADPH  (cytosol)
   Genes: 548478.3.2358.peg

29. (2R,3S)-2-methylmalyl-CoA hydro-lyase (2-methylfumaryl-CoA-forming)
   L-erythro-3-Methylmalyl-CoA <=> H2O + H+ + Mesaconyl-CoA  (cytosol)
   Genes: HMPREF0293_RS10225 or WP_005395755.1

Genes: WP_005396122.1, HMPREF0293_RS11680, HMPREF0293_RS09250, WP_005395828.1, HMPREF0293_RS10565, 548478.3.2472.peg, 548478.3.2356_6.peg, 548478.3.2357_7.peg, WP_005396121.1, HMPREF0293_RS11675, WP_005396119.1, HMPREF0293_RS11670, HMPREF0293_RS09000, 548478.3.2358.peg, HMPREF0293_RS11725, WP_034989638.1, 548478.3.2354.peg, WP_005395171.1, HMPREF0293_RS08325, 548478.3.1867_18.peg, 548478.3.2365.peg, 548478.3.2394_15.peg, 548478.3.2395_16.peg, HMPREF0293_RS10225, WP_005395755.1

Subsystem: Valine, leucine, and isoleucine metabolism